2-deoxy-D-ribose 1-phosphate degradation in Nocardia gamkensis

Class: Carbohydrate degradation. Proteins placed by automatic annotation (unreviewed entries).

Sub-pathway: D-glyceraldehyde 3-phosphate and acetaldehyde from 2-deoxy-alpha-D-ribose 1-phosphate
Step 2 of 2: deoxyribose-phosphate aldolase (EC 4.1.2.4). Genes: deoC (HGB38_13150, A0A7X6L3H7)
  2-deoxy-D-ribose 5-phosphate = D-glyceraldehyde 3-phosphate + acetaldehyde [RHEA:12821]
